phytocassanes biosynthesis, shared reactions

Organism: Sorghum bicolor
Source: SorghumBicolorCyc table of 20230103 (computationally predicted pathway/genome database)

Reaction steps:
1. ent-cassa-12,15-diene + a reduced [NADPH-hemoprotein reductase] + dioxygen => ent-cassa-12,15-dien-2β-ol + an oxidized [NADPH-hemoprotein reductase] + H2O (RXN-15462)
   enzyme: enzyme, encoded by Sobic.004G068900, Sobic.001G176000, Sobic.001G235500, Sobic.001G176600, Sobic.001G362900, Sobic.001G229500, Sobic.001G175900, Sobic.001G176100, Sobic.002G065700
2. ent-cassa-12,15-dien-2β-ol + a reduced [NADPH-hemoprotein reductase] + dioxygen => ent-cassa-12,15-dien-2β,3β-diol + an oxidized [NADPH-hemoprotein reductase] + H2O (RXN-18945)
   no enzyme is linked to this step in the database
3. ent-cassa-12,15-dien-2β,3β-diol + a reduced [NADPH-hemoprotein reductase] + dioxygen => ent-3β-hydroxycassa-12,15-dien-2-one + an oxidized [NADPH-hemoprotein reductase] + 2 H2O (RXN-18946)
   no enzyme is linked to this step in the database
4. ent-cassa-12,15-dien-2β-ol + a reduced [NADPH-hemoprotein reductase] + dioxygen => ent-cassa-12,15-dien-2-one + an oxidized [NADPH-hemoprotein reductase] + 2 H2O (RXN-18941)
   enzyme: enzyme, encoded by Sobic.004G068900, Sobic.001G176000, Sobic.001G235500, Sobic.001G176600, Sobic.001G362900, Sobic.001G229500, Sobic.001G175900, Sobic.001G176100, Sobic.002G065700
   follows step 1
5. ent-cassa-12,15-dien-2-one + a reduced [NADPH-hemoprotein reductase] + dioxygen => ent-3β-hydroxycassa-12,15-dien-2-one + an oxidized [NADPH-hemoprotein reductase] + H2O (RXN-18942)
   enzyme: enzyme, encoded by Sobic.004G068900, Sobic.001G176000, Sobic.001G235500, Sobic.001G176600, Sobic.001G362900, Sobic.001G229500, Sobic.001G175900, Sobic.001G176100, Sobic.002G065700
6. ent-3β-hydroxycassa-12,15-dien-2-one + dioxygen + a reduced [NADPH-hemoprotein reductase] => ent-cassa-12,15-diene-2β,3β-diol-11-one + H2O + an oxidized [NADPH-hemoprotein reductase] (EC 1.14.14.-; RXN-15463)
   no enzyme is linked to this step in the database
   follows step 3
7. ent-cassa-12,15-diene + a reduced [NADPH-hemoprotein reductase] + dioxygen => ent-cassa-12,15-dien-3β-ol + an oxidized [NADPH-hemoprotein reductase] + H2O (EC 1.14.14.-; RXN-15444)
   no enzyme is linked to this step in the database
8. ent-cassa-12,15-dien-3β-ol + 2 dioxygen + 2 reduced [NADPH-hemoprotein reductase] => ent-3β-hydroxy-cassa-12,15-diene-11-one + 3 H2O + 2 oxidized [NADPH-hemoprotein reductase] (EC 1.14.14.-; RXN-15445)
   no enzyme is linked to this step in the database
9. ent-cassa-12,15-diene + dioxygen + a reduced [NADPH-hemoprotein reductase] => ent-11β-hydroxy-ent-cassa-12,15-diene + H2O + an oxidized [NADPH-hemoprotein reductase] (EC 1.14.14.112; RXN-12884)
   enzyme: ent-cassadiene 11α-hydroxylase, encoded by Sobic.005G206601
10. ent-11β-hydroxy-ent-cassa-12,15-diene => ent-3β-hydroxy-cassa-12,15-diene-11-one (RXN-15432)
   no enzyme is linked to this step in the database
11. ent-3β-hydroxy-cassa-12,15-diene-11-one + a reduced [NADPH-hemoprotein reductase] + dioxygen => ent-cassa-12,15-diene-2β,3β-diol-11-one + an oxidized [NADPH-hemoprotein reductase] + H2O (EC 1.14.14.-; RXN-15433)
   enzyme: 3β-hydroxy-12,15-cassadiene-11-one 2-hydroxylase, encoded by Sobic.004G068900, Sobic.001G176000, Sobic.001G235500, Sobic.001G176600, Sobic.001G362900, Sobic.001G229500, Sobic.001G175900, Sobic.001G176100, Sobic.002G065700
   follows step 8

Genes (10): Sobic.004G068900, Sobic.001G176000, Sobic.001G235500, Sobic.001G176600, Sobic.001G362900, Sobic.001G229500, Sobic.001G175900, Sobic.001G176100, Sobic.002G065700, Sobic.005G206601

Identifier: PWY-7484
Pathway class: Diterpenoid Biosynthesis; Terpenoid Phytoalexin Biosynthesis
Linked pathways: ent-3β-hydroxy-cassa-12,15-diene-11-one -> phytocassanes C,E; ent-cassa-12,15-diene-2β,3β-diol-11-one -> phytocassanes A,B,D; ent-cassa-12,15-diene -> diterpene phytoalexins precursors biosynthesis
Expected taxonomic range: Magnoliopsida
Expected taxonomic range: Magnoliopsida
References: PMID 16956633, 20921179, 18216259, 19662496, 17634747, 15341631, 15542489, 17141283, 17480080, 19825834, 22215681, 23795884, 21985968

Summary (from the reference record of this pathway):
Phytocassanes constitute one of the diterpenoid phytoalexin subclasses found in rice (Oryza sativa) which are induced upon infection with pathogen fungi and inhibit its spore germination. There are five phytocassanes known to date, phytocassane A, phytocassane B, phytocassane C, phytocassane D and phytocassane E which only differ in the number and position of hydroxyl and keto-groups in the A-ring. The hydroxylation of C1 present in phytocassane B, phytocassane C and phytocassane E has been shown to be a key functional moiety associated with antifungal activity. Rice, which belongs to the most important food plants in the world and provides the staple food for half of the world's population has been intensively studied to elucidate and improve the existing defense system against phytopathogen attacks diminishing the crop yield of this vital human food resource [PMID 16956633]. Like all the other subclasses of phytoalexins found in rice (see momilactone A biosynthesis, oryzalexin D and E biosynthesis, oryzalexin A, B, and C biosynthesis and oryzalide A biosynthesis) phytocassanes originate from geranylgeranyl diphosphate formed via the MEP-pathway (see superpathway of geranylgeranyl diphosphate biosynthesis II (via MEP)) [PMID 17634747]. A pair of cyclyzation and rearrangements catalyzed by copalyl/labdadienyl diphosphate synthases (CPS) [PMID 15341631, 15542489] and kaurene synthase like (KSL) proteins (see diterpene phytoalexins precursors biosynthesis) [PMID 17141283] convert geranylgeranyl diphosphate to ent-cassa-12,15-diene, the precursor for the biosynthesis of all phytocassanes. Oryza sativa has become the focal plant in the emerging theme of genetic clusters [PMID 20921179] which have been reported to be common amongst microbes [PMID 18216259] but are rather rare in plants [PMID 19662496]. The formation of the rice diterpenoid phytocassanes (this pathway) originates from the biosynthetic gene cluster on chromosome 4, with another cluster for phytoalexin and allelochemical biosynthesis existing on chromosome 2 [PMID 19662496]. The phytocassanes biosynthesis, shared reactions has only been partially elucidated and the pathway may proceed via different routes which remain to be verified. Most of the enzymes characterized in rice and involved in the biosynthesis of the various diterpenoid phytoalexins have been codon optimized, N-terminally modified for bacterial expression using and introduced to an modular metabolic engineered system in E. coli [PMID 17480080]. The cytochrome P450 dependent diterpene olefin hydroxylase encoded by KOL4 (also referred to as CYP701A8) was shown to hydroxylate the C3α-position of ent-cassa-12,15-diene to form 3α-hydroxy-ent-cassadiene [PMID 22247270, 23795884]. However, the route towards the important intermediate 3β-hydroxy-12,15-cassadiene-11-one, probably the branch point towards phytocassane C and phytocassane E, may also proceed via ent-11β-hydroxycassa-12,15-diene which is formed through the C11β-hydroxylation of ent-cassa-12,15-diene catalyzed by ent-cassadiene 11α-hydroxylase [PMID 19825834] and the multifunctional cytochrome P450 dependent monooxygenase CYP76M8 which also carries out that reaction [PMID 22215681, 23795884]. Yet another route appears possible through the enzymatic action of ent-cassadiene-C2-hydroxylase which yields 2α-hydroxy-ent-cassadiene from ent-cassa-12,15-diene in vitro, hence realizing the hydroxylation at C2 which can be found in another key intermediate of phytocassane biosynthesis, i.e. 2β,3β-dihydroxy-12,15-cassadiene-11-one [PMID 21985968] but the C2 hydroxylation may also appear at a later step in the biosynthesis [PMID 16956633]. The latter enzyme also has been demonstrated in vitro to catalyze the C2-hydroxylation of 3β-hydroxy-12,15-cassadiene-11-one forming 2β,3β-dihydroxy-12,15-cassadiene-11-one [PMID 21985968] which is considered the intermediate from which the biosynthesis towards phytocassane A, phytocassane B and phytocassane D proceeds.
